Organism: Shigella boydii CDC 3083-94. Proteins placed by automatic annotation (unreviewed entries).

Member. Genes: entD (SbBS512_E0484, B2TTE1)
  apo-[aryl-carrier protein] + CoA = holo-[aryl-carrier protein] + adenosine 3',5'-bisphosphate + H(+) [RHEA:48404]
  apo-[peptidyl-carrier protein] + CoA = holo-[peptidyl-carrier protein] + adenosine 3',5'-bisphosphate + H(+) [RHEA:46228]
Other members. Genes: entH (SbBS512_E0499, B2TTF6)

Pathway: enterobactin biosynthesis (siderophore biosynthesis) in Shigella boydii CDC 3083-94.
